EMBL GEMs Phoenicibacter massiliensis Marseille P3241: Cell Envelope Biosynthesis
Organism: Phoenicibacter massiliensis Marseille P3241
52 reactions and 24 genes.
The model file names no subsystems; reactions are grouped by the subsystem or pathway that their identifiers have in BiGG, VMH, KEGG or MetaCyc, so a group may be only a fragment of its pathway.

- Acyl carrier protein + ATP + Octadecenoate (n-C18:1) → AMP + Cis-octadec-11-enoyl-[acyl-carrier protein] (n-C18:1) + Diphosphate in the cytosol. Acyl-[acyl-carrier-protein] synthetase  (n-C18:1), no gene assigned.
- Acyl carrier protein + ATP + Octadecanoate (n-C18:0) → AMP + Octadecanoyl-ACP (n-C18:0ACP) + Diphosphate in the cytosol. Acyl-[acyl-carrier-protein] synthetase  (n-C18:0) (EC 6.2.1.20), no gene assigned.
- Acyl carrier protein + ATP + Dodecanoate (n-C12:0) → AMP + Dodecanoyl-ACP (n-C12:0ACP) + Diphosphate in the cytosol. Acyl-[acyl-carrier-protein] synthetase  (n-C12:0) (EC 6.2.1.), no gene assigned.
- 2 D-Alanine + ATP ⇌ ADP + D-Alanyl-D-alanine + H+ + Phosphate in the cytosol. D-alanine-D-alanine ligase (reversible) (EC 6.3.2.4), encoded by WP_079535694.1.
- D-Alanyl-D-alanine + ATP + UDP-N-acetylmuramoyl-L-alanyl-D-gamma-glutamyl-meso-2,6-diaminopimelate → ADP + H+ + Phosphate + UDP-N-acetylmuramoyl-L-alanyl-D-glutamyl-meso-2,6-diaminopimeloyl-D-alanyl-D-alanine in the cytosol. UDP-N-acetylmuramoyl-L-alanyl-D-glutamyl-meso-2,6-diaminopimeloyl-D-alanyl-D-alanine synthetase (EC 6.3.2.10), encoded by WP_079535693.1.
- Undecaprenyl phosphate + UDP-N-acetylmuramoyl-L-alanyl-D-glutamyl-meso-2,6-diaminopimeloyl-D-alanyl-D-alanine → Undecaprenyl-diphospho-N-acetylmuramoyl-L-alanyl-D-glutamyl-meso-2,6-diaminopimeloyl-D-alanyl-D-alanine + UMP in the cytosol. Phospho-N-acetylmuramoyl-pentapeptide-transferase (meso-2,6-diaminopimelate) (EC 2.7.8.13), encoded by WP_079535539.1.
- UDP-N-acetyl-D-glucosamine + Undecaprenyl-diphospho-N-acetylmuramoyl-L-alanyl-D-glutamyl-meso-2,6-diaminopimeloyl-D-alanyl-D-alanine → H+ + Undecaprenyl-diphospho-N-acetylmuramoyl-(N-acetylglucosamine)-L-ala-D-glu-meso-2,6-diaminopimeloyl-D-ala-D-ala + UDP in the cytosol. UDP-N-acetylglucosamine-N-acetylmuramyl-(pentapeptide)pyrophosphoryl-undecaprenol N-acetylglucosamine transferase (EC 2.4.1.227), encoded by WP_079535545.1 or WP_079535574.1.
- Ethanolamine → Acetaldehyde + Ammonium in the cytosol. Ethanolamine ammonia-lyase (EC 4.3.1.7), no gene assigned.
- H2O + Tetradecanoyl-CoA (n-C14:0CoA) → CoA + H+ + Tetradecanoate (n-C14:0) in the cytosol. Fatty-acid-CoA thioesterase (tetradecanoate) (EC 3.1.2.2), no gene assigned.
- Acyl carrier protein + ATP + Tetradecanoate (n-C14:0) → AMP + Myristoyl-ACP (n-C14:0ACP) + Diphosphate in the cytosol. Acyl-[acyl-carrier-protein] synthetase (n-C14:0) (EC 6.2.1.20), no gene assigned.
- H2O + Palmitoyl-CoA (n-C16:0CoA) → CoA + H+ + Hexadecanoate (n-C16:0) in the cytosol. Fatty-acid-CoA thioesterase (hexadecanoate) (EC 3.1.2.22), no gene assigned.
- Acyl carrier protein + ATP + Hexadecanoate (n-C16:0) → AMP + Palmitoyl-ACP (n-C16:0ACP) + Diphosphate in the cytosol. Acyl-[acyl-carrier-protein] synthetase  (n-C16:0) (EC 6.2.1.20), no gene assigned.
- ATP [cytosol] + CoA [cytosol] + H+ [periplasm] + Hexadecenoate (n-C16:1) [periplasm] → AMP [cytosol] + H+ [cytosol] + Hexadecenoyl-CoA (n-C16:1CoA) [cytosol] + Diphosphate [cytosol]. Fatty-acid-CoA ligase (hexadecenoate transport via vectoral Co-A coupling), no gene assigned.
- H2O + Hexadecenoyl-CoA (n-C16:1CoA) → CoA + H+ + Hexadecenoate (n-C16:1) in the cytosol. Fatty-acid-CoA thioesterase (hexadecenoate), no gene assigned.
- Acyl carrier protein + ATP + Hexadecenoate (n-C16:1) → AMP + Cis-hexadec-9-enoyl-[acyl-carrier protein] (n-C16:1) + Diphosphate in the cytosol. Acyl-[acyl-carrier-protein] synthetase  (n-C16:1), no gene assigned.
- ATP [cytosol] + CoA [cytosol] + H+ [periplasm] + Octadecanoate (n-C18:0) [periplasm] → AMP [cytosol] + H+ [cytosol] + Diphosphate [cytosol] + Stearoyl-CoA (n-C18:0CoA) [cytosol]. Fatty-acid-CoA ligase (octadecanoate transport via vectoral Co-A coupling), no gene assigned.
- Acetyl-CoA + D-Glucosamine 1-phosphate → N-Acetyl-D-glucosamine 1-phosphate + CoA + H+ in the cytosol. Glucosamine-1-phosphate N-acetyltransferase (EC 2.3.1.157), encoded by WP_079535197.1 or WP_079535323.1.
- N-Acetyl-D-glucosamine 1-phosphate + H+ + UTP → Diphosphate + UDP-N-acetyl-D-glucosamine in the cytosol. UDP-N-acetylglucosamine diphosphorylase (EC 2.7.7.23), encoded by WP_079535197.1 or WP_079535323.1.
- Phosphoenolpyruvate + UDP-N-acetyl-D-glucosamine → Phosphate + UDP-N-acetyl-3-O-(1-carboxyvinyl)-D-glucosamine in the cytosol. UDP-N-acetylglucosamine 1-carboxyvinyltransferase (EC 2.5.1.7), encoded by WP_079535748.1.
- H+ + NADPH + UDP-N-acetyl-3-O-(1-carboxyvinyl)-D-glucosamine → NADP+ + UDP-N-acetylmuramate in the cytosol. UDP-N-acetylenolpyruvoylglucosamine reductase (EC 1.3.1.98), encoded by WP_079535549.1.
- L-Alanine + ATP + UDP-N-acetylmuramate → ADP + H+ + Phosphate + UDP-N-acetylmuramoyl-L-alanine in the cytosol. UDP-N-acetylmuramoyl-L-alanine synthetase (EC 6.3.2.8), encoded by WP_079535547.1.
- ATP + D-Glutamate + UDP-N-acetylmuramoyl-L-alanine → ADP + H+ + Phosphate + UDP-N-acetylmuramoyl-L-alanyl-D-glutamate in the cytosol. UDP-N-acetylmuramoyl-L-alanyl-D-glutamate synthetase (EC 6.3.2.9), encoded by WP_079535541.1.
- Meso-2,6-Diaminoheptanedioate + ATP + UDP-N-acetylmuramoyl-L-alanyl-D-glutamate → ADP + H+ + Phosphate + UDP-N-acetylmuramoyl-L-alanyl-D-gamma-glutamyl-meso-2,6-diaminopimelate in the cytosol. UDP-N-acetylmuramoyl-L-alanyl-D-glutamyl-meso-2,6-diaminopimelate synthetase (EC 6.3.2.13), encoded by WP_079535213.1 or WP_079535239.1.
- CTP + D-Glucose 1-phosphate + H+ ⇌ Diphosphate + CDP-glucose in the cytosol. Alpha-D-glucose cytidylyltransferase (EC 2.7.7.33), no gene assigned.
- CDP-glucose → H2O + CDP-4-dehydro-6-deoxy-D-glucose in the cytosol. CDP glucose 4 6 dehydratase (EC 4.2.1.45), no gene assigned.
- H+ + NADH + CDP-4-dehydro-6-deoxy-D-glucose → H2O + NAD+ + CDP-4-dehydro-3-6-dideoxy-D-glucose in the cytosol. CDP 4 dehydro 6 deoxyglucose reductase, no gene assigned.
- H+ + NADH + CDP-4-dehydro-3-6-dideoxy-D-glucose → NAD+ + CDP-abequose in the cytosol. CDP abequose synthase, no gene assigned.
- CDP-abequose + Undecaprenyl diphosphate galactose-rhamnose-mannose → CDP + H+ + Undecaprenyl diphosphate galactose-rhamnose-mannose-abequose in the cytosol. Abequosyl transferase, no gene assigned.
- Acetyl-CoA + Undecaprenyl diphosphate galactose-rhamnose-mannose-abequose → CoA + Undecaprenyl diphosphate galactose-rhamnose-mannose-abequose-acetyl in the cytosol. O-antigen Acetyl-Transferase, no gene assigned.
- DTTP + D-Glucose 1-phosphate + H+ → DTDPglucose + Diphosphate in the cytosol. Glucose-1-phosphate thymidylyltransferase (EC 2.7.7.24), encoded by WP_079535665.1.
- DTDPglucose → DTDP-4-dehydro-6-deoxy-D-glucose + H2O in the cytosol. DTDPglucose 4,6-dehydratase (EC 4.2.1.46), encoded by WP_079535664.1 or WP_079536846.1.
- DTDP-4-dehydro-6-deoxy-D-glucose → DTDP-4-dehydro-6-deoxy-L-mannose in the cytosol. DTDP-4-dehydrorhamnose 3,5-epimerase (EC 5.1.3.13), no gene assigned.
- DTDP-4-dehydro-6-deoxy-L-mannose + H+ + NADPH → DTDP-L-rhamnose + NADP+ in the cytosol. DTDP-4-dehydrorhamnose reductase (EC 1.1.1.133), encoded by WP_079536888.1.
- DTDP-L-rhamnose + Undecaprenyl diphosphate galactose → DTDP + H+ + Undecaprenyl diphosphate galactose-rhamnose in the cytosol. Rhamnosyl transferase, no gene assigned.
- GDP-D-mannose + Undecaprenyl diphosphate galactose-rhamnose → GDP + H+ + Undecaprenyl diphosphate galactose-rhamnose-mannose in the cytosol. Mannosyl transferase, no gene assigned.
- D-Glucose 1-phosphate + H+ + UTP → Diphosphate + UDPglucose in the cytosol. UTP-glucose-1-phosphate uridylyltransferase (irreversible) (EC 2.7.7.9), encoded by WP_079535147.1 or WP_079535323.1.
- D-Fructose 6-phosphate + L-Glutamine → D-Glucosamine 6-phosphate + L-Glutamate in the cytosol. Glutamine-fructose-6-phosphate transaminase (EC 2.6.1.16), encoded by WP_079535743.1.
- D-Glucosamine 1-phosphate ⇌ D-Glucosamine 6-phosphate in the cytosol. Phosphoglucosamine mutase (EC 5.4.2.10), encoded by WP_079535350.1.
- D-Glutamate ⇌ L-Glutamate in the cytosol. Glutamate racemase (EC 5.1.1.3), encoded by WP_079535727.1.
- H2O + Two linked disacharide pentapeptide and tripeptide murein units (uncrosslinked, middle of chain) → D-Alanine + Two linked disacharide tetrapeptide and tripeptide murein units (uncrosslinked, middle of chain) in the extracellular space. Murein D,D-carboxypeptidase (murein5p3p) (periplasm) (EC 3.4.16.4), encoded by WP_079536127.1.
- 2 Undecaprenyl-diphospho-N-acetylmuramoyl-(N-acetylglucosamine)-L-ala-D-glu-meso-2,6-diaminopimeloyl-D-ala-D-ala → 2 H+ + Two linked disacharide pentapeptide murein units (uncrosslinked, middle of chain) + 2 Undecaprenyl diphosphate in the extracellular space. Murein polymerizing transglycosylase, encoded by WP_079535558.1.
- Two linked disacharide pentapeptide murein units (uncrosslinked, middle of chain) → D-Alanine + Two disacharide linked murein units, pentapeptide crosslinked tetrapeptide (A2pm->D-ala) (middle of chain) in the extracellular space. Murein crosslinking transpeptidase 1A:(A2pm->D-ala) (periplasm), encoded by WP_079535558.1.
- H2O + Two disacharide linked murein units, pentapeptide crosslinked tetrapeptide (A2pm->D-ala) (middle of chain) → D-Alanine + Two disacharide linked murein units, tetrapeptide corsslinked tetrapeptide (A2pm->D-ala) (middle of chain) in the extracellular space. Murein D,D-carboxypeptidase (murein5px4p) (periplasm) (EC 3.4.16.4), encoded by WP_079536127.1.
- Two linked disacharide pentapeptide murein units (uncrosslinked, middle of chain) → D-Alanyl-D-alanine + Two disacharide linked murein units, pentapeptide corsslinked tripeptide (A2pm->A2pm) (middle of chain) in the extracellular space. Murein crosslinking transpeptidase 1B:(A2pm->A2pm) (periplasm), encoded by WP_079535558.1.
- H2O + Two linked disacharide pentapeptide murein units (uncrosslinked, middle of chain) → D-Alanine + Two linked disacharide pentapeptide and tetrapeptide murein units (uncrosslinked, middle of chain) in the extracellular space. Murein D,D-carboxypeptidase (murein5p5p) (periplasm) (EC 3.4.16.4), encoded by WP_079536127.1.
- H2O + Two linked disacharide pentapeptide and tetrapeptide murein units (uncrosslinked, middle of chain) → D-Alanine + Two linked disacharide tetrapeptide murein units (uncrosslinked, middle of chain) in the extracellular space. Murein D,D-carboxypeptidase (murein5p4p) (periplasm) (EC 3.4.16.4), encoded by WP_079536127.1.
- Two linked disacharide pentapeptide murein units (uncrosslinked, middle of chain) + Undecaprenyl-diphospho-N-acetylmuramoyl-(N-acetylglucosamine)-L-ala-D-glu-meso-2,6-diaminopimeloyl-D-ala-D-ala → H+ + Three linked disacharide pentapeptide murein units (uncrosslinked, middle of chain) + Undecaprenyl diphosphate in the extracellular space. Murein polymerizing transglycosylase 2 (three linked units), encoded by WP_079535558.1.
- Three linked disacharide pentapeptide murein units (uncrosslinked, middle of chain) → 2 D-Alanine + Three disacharide linked murein units (pentapeptide crosslinked tetrapeptide (A2pm->D-ala) tetrapeptide corsslinked tetrapeptide (A2pm->D-ala)) (middle of chain) in the extracellular space. Murein crosslinking transpeptidase 1A:(A2pm->D-ala) (periplasm), encoded by WP_079535558.1.
- H2O + Three disacharide linked murein units (pentapeptide crosslinked tetrapeptide (A2pm->D-ala) tetrapeptide corsslinked tetrapeptide (A2pm->D-ala)) (middle of chain) → D-Alanine + Three disacharide linked murein units (tetrapeptide crosslinked tetrapeptide (A2pm->D-ala) & tetrapeptide corsslinked tetrapeptide (A2pm->D-ala)) (middle of chain) in the extracellular space. Murein D,D-carboxypeptidase (murein5px4px4p) (periplasm) (EC 3.4.16.4), encoded by WP_079536127.1.
- H2O + Undecaprenyl diphosphate → H+ + Phosphate + Undecaprenyl phosphate in the extracellular space. Undecaprenyl-diphosphatase (periplasm), encoded by WP_079535416.1.
- H2O + Undecaprenyl diphosphate → H+ + Phosphate + Undecaprenyl phosphate in the cytosol. Undecaprenyl-diphosphatase, encoded by WP_079535416.1.
- 2 H+ + Undecaprenyl phosphate + UDPgalactose → UMP + Undecaprenyl diphosphate galactose in the cytosol. Undecaprenol-phosphate galactosephosphotransferase, no gene assigned.